Glycine and Serine Metabolism in Arcobacter marinus SH 4D Col1
Subsystem of EMBL GEMs Arcobacter marinus SH 4D Col1, a genome-scale metabolic model of Arcobacter marinus SH 4D Col1. It holds 8 reactions and 9 genes.
The model file names no subsystems; reactions are grouped by the subsystem or pathway that their identifiers have in BiGG, VMH, KEGG or MetaCyc, so a group may be only a fragment of its pathway.

1. D-serine dehydrogenase
   NADP+ + D-Serine ⇌ 2-Aminomalonate semialdehyde + H+ + NADPH  (cytosol)
   Genes: WP_079578254.1

2. L-serine dehydrogenase, EC 1.1.1.276
   NADP+ + L-Serine ⇌ 2-Aminomalonate semialdehyde + H+ + NADPH  (cytosol)
   Genes: WP_079577468.1 or WP_079578254.1

3. Glycerate kinase, EC 2.7.1.31
   ATP + (R)-Glycerate → D-Glycerate 2-phosphate + ADP + H+  (cytosol)
   Genes: WP_079579931.1

4. Phosphoglycerate dehydrogenase, EC 1.1.1.95
   3-Phospho-D-glycerate + NAD+ → 3-Phosphohydroxypyruvate + H+ + NADH  (cytosol)
   Genes: WP_079578100.1 and WP_079578287.1

5. Phosphoserine transaminase, EC 2.6.1.52
   3-Phosphohydroxypyruvate + L-Glutamate → 2-Oxoglutarate + O-Phospho-L-serine  (cytosol)
   Genes: WP_079580263.1

6. Phosphoserine phosphatase (L-serine), EC 3.1.3.3
   H2O + O-Phospho-L-serine → Phosphate + L-Serine  (cytosol)
   Genes: WP_079577678.1

7. Glycine hydroxymethyltransferase, reversible, EC 2.1.2.1
   L-Serine + 5,6,7,8-Tetrahydrofolate ⇌ Glycine + H2O + 5,10-Methylenetetrahydrofolate  (cytosol)
   Genes: WP_079580389.1

8. L-serine deaminase, EC 4.3.1.19
   L-Serine → Ammonium + Pyruvate  (cytosol)
   Genes: WP_079578298.1

Genes: WP_079578254.1, WP_079580389.1, WP_079579931.1, WP_079577468.1, WP_079578100.1, WP_079578287.1, WP_079580263.1, WP_079577678.1, WP_079578298.1